EMBL GEMs Gluconobacter morbifer G707: Arginine and proline metabolism
Organism: Gluconobacter morbifer G707
30 reactions and 27 genes.
The model file names no subsystems; reactions are grouped by the subsystem or pathway that their identifiers have in BiGG, VMH, KEGG or MetaCyc, so a group may be only a fragment of its pathway.

reaction | equation | compartment | EC | gene rule | PMID
ADMDC: Adenosylmethionine decarboxylase | S-Adenosyl-L-methionine + H+ → S-Adenosylmethioninamine + CO2 | cytosol | 4.1.1.50 | WP_040508935.1 | -
SPMS: Spermidine synthase | S-Adenosylmethioninamine + Putrescine → 5-Methylthioadenosine + H+ + Spermidine | cytosol | 2.5.1.16 | WP_008852128.1 | -
MTAP: 5  methylthioadenosine phosphorylase | 5-Methylthioadenosine + Phosphate → Adenine + 5-Methylthio-5-deoxy-D-ribose 1-phosphate | cytosol | 2.4.2.28 | WP_040507393.1 | -
MTRI: 5-methylthioribose-1-phosphate isomerase | 5-Methylthio-5-deoxy-D-ribose 1-phosphate ⇌ 5-Methylthio-5-deoxy-D-ribulose 1-phosphate | cytosol | 5.3.1.23 | WP_008850456.1 or WP_008850639.1 | -
MDRPD: 5-Methylthio-5-deoxy-D-ribulose 1-phosphate dehydratase | 5-Methylthio-5-deoxy-D-ribulose 1-phosphate → H2O + 2,3-diketo-5-methylthio-1-phosphopentane | cytosol | 4.2.1.109 | - | -
DKMPPD: 2,3-diketo-5-methylthio-1-phosphopentane degradation reaction | H2O + O2 + 2,3-diketo-5-methylthio-1-phosphopentane → Formate + 2 H+ + Phosphate + 2-keto-4-methylthiobutyrate | cytosol | - | - | -
UNK3: 2-keto-4-methylthiobutyrate transamination | L-Glutamate + 2-keto-4-methylthiobutyrate → 2-Oxoglutarate + L-Methionine | cytosol | 2.6.1.5, 2.6.1.57 | WP_008850186.1 | -
ABTA: 4-aminobutyrate transaminase | 4-Aminobutanoate + 2-Oxoglutarate → L-Glutamate + Succinic semialdehyde | cytosol | 2.6.1.19 | WP_008852792.1 | -
ACGS: N-acetylglutamate synthase | Acetyl-CoA + L-Glutamate → N-Acetyl-L-glutamate + CoA + H+ | cytosol | 2.3.1.1 | WP_008850517.1 | -
ACGK: Acetylglutamate kinase | N-Acetyl-L-glutamate + ATP → N-Acetyl-L-glutamyl 5-phosphate + ADP | cytosol | 2.7.2.8 | WP_008850689.1 | -
AGPR: N-acetyl-g-glutamyl-phosphate reductase | N-Acetyl-L-glutamate 5-semialdehyde + NADP+ + Phosphate ⇌ N-Acetyl-L-glutamyl 5-phosphate + H+ + NADPH | cytosol | 1.2.1.38 | WP_008852904.1 | -
ACOTA: Acetylornithine transaminase | N2-Acetyl-L-ornithine + 2-Oxoglutarate ⇌ N-Acetyl-L-glutamate 5-semialdehyde + L-Glutamate | cytosol | 2.6.1.11 | WP_008852792.1 | -
GLU5K: Glutamate 5-kinase | ATP + L-Glutamate → ADP + L-Glutamate 5-phosphate | cytosol | 2.7.2.11 | WP_008851552.1 | -
G5SD: Glutamate-5-semialdehyde dehydrogenase | L-Glutamate 5-phosphate + H+ + NADPH → L-Glutamate 5-semialdehyde + NADP+ + Phosphate | cytosol | 1.2.1.41 | WP_008852188.1 | -
G5SADs: L-glutamate 5-semialdehyde dehydratase (spontaneous) | L-Glutamate 5-semialdehyde → 1-Pyrroline-5-carboxylate + H+ + H2O | cytosol | - | none (spontaneous) | -
P5CD: 1-pyrroline-5-carboxylate dehydrogenase | 1-Pyrroline-5-carboxylate + 2 H2O + NAD+ → L-Glutamate + H+ + NADH | cytosol | 1.5.1.12 | WP_008852623.1 | -
P5CR: Pyrroline-5-carboxylate reductase | 1-Pyrroline-5-carboxylate + 2 H+ + NADPH → NADP+ + L-Proline | cytosol | 1.5.1.2 | WP_008852175.1 | -
PROD2: Proline dehydrogenase | FAD + L-Proline → 1-Pyrroline-5-carboxylate + FADH2 + H+ | cytosol | 1.5.99.8 | WP_008852623.1 | -
GHBDHx: Gamma-hydroxybutyrate dehydrogenase (NADH) | H+ + NADH + Succinic semialdehyde ⇌ Gamma-hydroxybutyrate + NAD+ | cytosol | 1.1.1.61 | WP_040507835.1 | -
SSALx: Succinate-semialdehyde dehydrogenase (NAD) | H2O + NAD+ + Succinic semialdehyde → 2 H+ + NADH + Succinate | cytosol | 1.2.1.24 | WP_008851110.1 or WP_008852653.1 or WP_040507835.1 | -
SSALy: Succinate-semialdehyde dehydrogenase (NADP) | H2O + NADP+ + Succinic semialdehyde → 2 H+ + NADPH + Succinate | cytosol | 1.2.1.79 | WP_008851110.1 or WP_008852653.1 or WP_008852681.1 | -
ORNTA: Ornithine transaminase | 2-Oxoglutarate + Ornithine → L-Glutamate + L-Glutamate 5-semialdehyde | cytosol | 2.6.1.13 | WP_008852792.1 | -
AGMT: Agmatinase | Agmatine + H2O → Putrescine + Urea | cytosol | 3.5.3.11 | WP_008852598.1 | -
AMPTASEPG: Aminopeptidase (pro-gly) | H2O + L-Prolinylglycine → Glycine + L-Proline | cytosol | - | WP_008852327.1 or WP_040507398.1 | -
CBPS: Carbamoyl-phosphate synthase (glutamine-hydrolysing) | 2 ATP + L-Glutamine + H2O + Bicarbonate → 2 ADP + Carbamoyl phosphate + L-Glutamate + 2 H+ + Phosphate | cytosol | 6.3.5.5 | WP_008852349.1 or WP_008852350.1 or (WP_008852349.1 and WP_008852350.1) | -
OCBT: Ornithine carbamoyltransferase | Carbamoyl phosphate + Ornithine ⇌ L-Citrulline + H+ + Phosphate | cytosol | 2.1.3.3 | WP_008852791.1 | -
ARGSS: Argininosuccinate synthase | L-Aspartate + ATP + L-Citrulline → AMP + N(omega)-(L-Arginino)succinate + H+ + Diphosphate | cytosol | 6.3.4.5 | WP_008852228.1 | -
ARGSL: Argininosuccinate lyase | N(omega)-(L-Arginino)succinate ⇌ L-Arginine + Fumarate | cytosol | 4.3.2.1 | WP_008850811.1 | -
MTRK: 5-methylthioribose kinase | 5-Methylthio-D-ribose + ATP → ADP + H+ + 5-Methylthio-5-deoxy-D-ribose 1-phosphate | cytosol | 2.7.1.100 | WP_008850639.1 | -
ORNDC: Ornithine Decarboxylase | H+ + Ornithine → CO2 + Putrescine | cytosol | 4.1.1.17 | WP_040509473.1 | -

Genes: WP_008852792.1, WP_008850689.1, WP_008850517.1, WP_040508935.1, WP_008852598.1, WP_008852904.1, WP_008852327.1, WP_040507398.1, WP_008850811.1, WP_008852228.1, WP_008852349.1, WP_008852350.1, WP_008852188.1, WP_040507835.1, WP_008851552.1, WP_040507393.1, WP_008850456.1, WP_008850639.1, WP_008852791.1, WP_040509473.1, WP_008852623.1, WP_008852175.1, WP_008852128.1, WP_008851110.1, WP_008852653.1, WP_008852681.1, WP_008850186.1